Glycerophospholipid metabolism in Flagellimonas lutaonensis

Class: Membrane lipid metabolism. Proteins placed by automatic annotation (unreviewed entries).

Member: glycerol-3-phosphate dehydrogenase [NAD(P)(+)] (EC 1.1.1.94); glycerol-3-phosphate dehydrogenase (NAD(+)) (EC 1.1.1.8). Genes: gpsA (VC82_1211, A0A0D5YSG0)
  sn-glycerol 3-phosphate + NAD(+) = dihydroxyacetone phosphate + NADH + H(+) [RHEA:11092]
  sn-glycerol 3-phosphate + NADP(+) = dihydroxyacetone phosphate + NADPH + H(+) [RHEA:11096]
